Transport, Inner Membrane in Avibacterium paragallinarum JF4211
Subsystem of EMBL GEMs Avibacterium paragallinarum JF4211, a genome-scale metabolic model of Avibacterium paragallinarum JF4211. It holds 149 reactions and 75 genes.
The model file names no subsystems; reactions are grouped by the subsystem or pathway that their identifiers have in BiGG, VMH, KEGG or MetaCyc, so a group may be only a fragment of its pathway.

- 1,2-Diacyl-sn-glycerol (didodecanoyl, n-C12:0) [periplasm] → 1,2-Diacyl-sn-glycerol (didodecanoyl, n-C12:0) [cytosol]. 1,2 diacylglycerol transport via flipping (periplasm to cytoplasm, n-C12:0), no gene assigned.
- 1,2-Diacyl-sn-glycerol (ditetradecanoyl, n-C14:0) [periplasm] → 1,2-Diacyl-sn-glycerol (ditetradecanoyl, n-C14:0) [cytosol]. 1,2 diacylglycerol transport via flipping (periplasm to cytoplasm, n-C14:0), no gene assigned.
- 1,2-Diacyl-sn-glycerol (ditetradec-7-enoyl, n-C14:1) [periplasm] → 1,2-Diacyl-sn-glycerol (ditetradec-7-enoyl, n-C14:1) [cytosol]. 1,2 diacylglycerol transport via flipping (periplasm to cytoplasm, n-C14:1), no gene assigned.
- 1,2-Diacyl-sn-glycerol (dihexadecanoyl, n-C16:0) [periplasm] → 1,2-Diacyl-sn-glycerol (dihexadecanoyl, n-C16:0) [cytosol]. 1,2 diacylglycerol transport via flipping (periplasm to cytoplasm, n-C16:0), no gene assigned.
- 1,2-Diacyl-sn-glycerol (dihexadec-9-enoyl, n-C16:1) [periplasm] → 1,2-Diacyl-sn-glycerol (dihexadec-9-enoyl, n-C16:1) [cytosol]. 1,2 diacylglycerol transport via flipping (periplasm to cytoplasm, n-C16:1), no gene assigned.
- 1,2-Diacyl-sn-glycerol (dioctadecanoyl, n-C18:0) [periplasm] → 1,2-Diacyl-sn-glycerol (dioctadecanoyl, n-C18:0) [cytosol]. 1,2 diacylglycerol transport via flipping (periplasm to cytoplasm, n-C18:0), no gene assigned.
- 1,2-Diacyl-sn-glycerol (dioctadec-11-enoyl, n-C18:1) [periplasm] → 1,2-Diacyl-sn-glycerol (dioctadec-11-enoyl, n-C18:1) [cytosol]. 1,2 diacylglycerol transport via flipping (periplasm to cytoplasm, n-C18:1), no gene assigned.
- 2-dodecanoyl-sn-glycerol 3-phosphate [periplasm] → 2-dodecanoyl-sn-glycerol 3-phosphate [cytosol]. 2-Acyl-sn-glycero-3-phosphatidate (n-C12:0) transporter via facilitated diffusion (periplasm), no gene assigned.
- 2-tetradecanoyl-sn-glycerol 3-phosphate [periplasm] → 2-tetradecanoyl-sn-glycerol 3-phosphate [cytosol]. 2-Acyl-sn-glycero-3-phosphatidate (n-C14:0) transporter via facilitated diffusion (periplasm), no gene assigned.
- 2-tetradec-7-enoyl-sn-glycerol 3-phosphate [periplasm] → 2-tetradec-7-enoyl-sn-glycerol 3-phosphate [cytosol]. 2-Acyl-sn-glycero-3-phosphatidate (n-C14:1) transporter via facilitated diffusion (periplasm), no gene assigned.
- 2-octadec-11-enoyl-sn-glycerol 3-phosphate [periplasm] → 2-octadec-11-enoyl-sn-glycerol 3-phosphate [cytosol]. 2-Acyl-sn-glycero-3-phosphatidate (n-C18:1) transporter via facilitated diffusion (periplasm), no gene assigned.
- 2-Acyl-sn-glycero-3-phosphoethanolamine (n-C12:0) [periplasm] → 2-Acyl-sn-glycero-3-phosphoethanolamine (n-C12:0) [cytosol]. 2-Acyl-sn-glycero-3-phosphoethanolamine (n-C12:0) transporter via facilitated diffusion (periplasm), no gene assigned.
- 2-Acyl-sn-glycero-3-phosphoethanolamine (n-C14:0) [periplasm] → 2-Acyl-sn-glycero-3-phosphoethanolamine (n-C14:0) [cytosol]. 2-Acyl-sn-glycero-3-phosphoethanolamine (n-C14:0) transporter via facilitated diffusion (periplasm), no gene assigned.
- 2-Acyl-sn-glycero-3-phosphoethanolamine (n-C14:1) [periplasm] → 2-Acyl-sn-glycero-3-phosphoethanolamine (n-C14:1) [cytosol]. 2-Acyl-sn-glycero-3-phosphoethanolamine (n-C14:1) transporter via facilitated diffusion (periplasm), no gene assigned.
- 2-Acyl-sn-glycero-3-phosphoglycerol (n-C16:1) [periplasm] → 2-Acyl-sn-glycero-3-phosphoglycerol (n-C16:1) [cytosol]. 2-Acyl-sn-glycero-3-phosphoglycerol (n-C16:1) transporter via facilitated diffusion (periplasm), no gene assigned.
- 2-Acyl-sn-glycero-3-phosphoglycerol (n-C18:1) [periplasm] → 2-Acyl-sn-glycero-3-phosphoglycerol (n-C18:1) [cytosol]. 2-Acyl-sn-glycero-3-phosphoglycerol (n-C18:1) transporter via facilitated diffusion (periplasm), no gene assigned.
- 3-Hydroxypropanoate [cytosol] + H+ [cytosol] → 3-Hydroxypropanoate [periplasm] + H+ [periplasm]. 3-hydroxypropionate transport via proton symport (periplasm), no gene assigned.
- H+ [periplasm] + 3-Oxoadipate [periplasm] ⇌ H+ [cytosol] + 3-Oxoadipate [cytosol]. 3OXOADPt LPAREN pp RPAREN, no gene assigned.
- H+ [periplasm] + 4-Hydroxyphenylacetate [periplasm] → H+ [cytosol] + 4-Hydroxyphenylacetate [cytosol]. 4 hydroxyphenylacetate transport in via proton symport periplasm, encoded by WP_017806067.1.
- 5-Dehydro-D-gluconate [periplasm] + H+ [periplasm] ⇌ 5-Dehydro-D-gluconate [cytosol] + H+ [cytosol]. 5-Dehydro-D-gluconate transport via proton symport, reversible (periplasm), encoded by WP_017805739.1.
- 5-Methylthio-D-ribose [cytosol] + H+ [cytosol] → 5-Methylthio-D-ribose [periplasm] + H+ [periplasm]. 5-Methylthio-D-ribose transport via proton symport (periplasm), no gene assigned.
- Acetaldehyde [periplasm] ⇌ Acetaldehyde [cytosol]. Acetaldehyde reversible transport (periplasm), spontaneous (no gene).
- Phosphoenolpyruvate [cytosol] + N-Acetyl-D-mannosamine [periplasm] → N-Acetyl-D-mannosamine 6-phosphate [cytosol] + Pyruvate [cytosol]. N-acetyl-D-mannosamine transport via PTS  (periplasm), encoded by (HBL79_RS01370 [WP_017807081_1] and HBL79_RS01375 [WP_017807082_1] and WP_017807083.1 and ptsH [WP_017807274_1]) or (HBL79_RS01370 [WP_017807081_1] and HBL79_RS01375 [WP_017807082_1] and WP_017807083.1 and WP_017807273.1 and ptsH [WP_017807274_1]).
- O-Acetyl-L-serine [cytosol] → O-Acetyl-L-serine [periplasm]. O-Acetyl-L-serine export via facilitated transport, encoded by WP_017805275.1.
- Adenine [periplasm] + H+ [periplasm] ⇌ Adenine [cytosol] + H+ [cytosol]. Adenine transport via proton symport (reversible) (periplasm), encoded by WP_017807285.1.
- L-Alanine [periplasm] + Sodium [periplasm] → L-Alanine [cytosol] + Sodium [cytosol]. L-alanine transport in via sodium symport (periplasm), no gene assigned.
- L-Arginine [cytosol] + H+ [periplasm] → H+ [cytosol] + L-Arginine [periplasm]. L-arginine transport out via proton antiport (cytoplasm to periplasm), encoded by WP_017807307.1.
- Phosphoenolpyruvate [cytosol] + L-Ascorbate [periplasm] → L-ascorbate-6-phosphate [cytosol] + Pyruvate [cytosol]. L-ascorbate transport via PEP:Pyr PTS (periplasm), no gene assigned.
- L-Aspartate [periplasm] + 3 H+ [periplasm] → L-Aspartate [cytosol] + 3 H+ [cytosol]. L-asparate transport via proton symport (3 H) (periplasm), encoded by WP_017805594.1 or WP_017806334.1.
- ATP [cytosol] + H2O [cytosol] + Cys-Gly [periplasm] → ADP [cytosol] + Cys-Gly [cytosol] + H+ [cytosol] + Phosphate [cytosol]. L-Cysteinylglycine (Cys-Gly) transport via ABC system (periplasm), no gene assigned.
- Choline [periplasm] + H+ [periplasm] → Choline [cytosol] + H+ [cytosol]. Choline transport via proton symport (periplasm), encoded by WP_017806899.1.
- Phosphoenolpyruvate [cytosol] + N,N'-diacetylchitobiose [periplasm] → Diacetylchitobiose-6-phosphate [cytosol] + Pyruvate [cytosol]. Chitobiose transport via PEP:Pyr PTS (periplasm), encoded by WP_017807273.1.
- CO2 [periplasm] ⇌ CO2 [cytosol]. CO2 transporter via diffusion (periplasm), spontaneous (no gene).
- ATP [cytosol] + H2O [cytosol] + Coprogen [periplasm] → ADP [cytosol] + Coprogen [cytosol] + H+ [cytosol] + Phosphate [cytosol]. Coprogen transport via ABC system (periplasm), no gene assigned.
- Cytosine [periplasm] + H+ [periplasm] → Cytosine [cytosol] + H+ [cytosol]. Cytosine transport in via proton symport (periplasm), encoded by WP_017805461.1.
- ATP [cytosol] + L-Cysteine [cytosol] + H2O [cytosol] → ADP [cytosol] + H+ [cytosol] + Phosphate [cytosol] + L-Cysteine [periplasm]. L-cysteine export via ABC system (cytoplasm to periplasm) (EC 3.6.3.21), encoded by WP_017806147.1 and WP_017806148.1.
- L-Cysteine [cytosol] → L-Cysteine [periplasm]. L-cysteine export via facilitated transport, encoded by WP_017805275.1.
- H+ [periplasm] + Deoxyribose [periplasm] ⇌ H+ [cytosol] + Deoxyribose [cytosol]. Deoxy D ribose transport via proton symport periplasm, encoded by fucP [WP_017805186_1].
- H+ [periplasm] + 1-deoxy-D-xylulose [periplasm] → 1-deoxy-D-xylulose [cytosol] + H+ [cytosol]. 1-deoxy-d-xyluose transport, no gene assigned.
- Formaldehyde [periplasm] ⇌ Formaldehyde [cytosol]. Formaldehyde transport via diffusion (periplasm), spontaneous (no gene).
- GTP [cytosol] + H2O [cytosol] + Fe2+ [periplasm] → Fe2+ [cytosol] + GDP [cytosol] + H+ [cytosol] + Phosphate [cytosol]. Iron (II) transport via ABC system (GTP) (periplasm), encoded by ychF [WP_017806972_1].
- GTP [cytosol] + H2O [cytosol] + Fe3+ [periplasm] → Fe3+ [cytosol] + GDP [cytosol] + H+ [cytosol] + Phosphate [cytosol]. Iron (III) transport via ABC system (GTP) (periplasm), encoded by ychF [WP_017806972_1].
- ATP [cytosol] + H2O [cytosol] + Ferrioxamine-E-fe [periplasm] → ADP [cytosol] + H+ [cytosol] + Phosphate [cytosol] + Ferrioxamine-E-fe [cytosol]. Ferrioxamine E fe transport via ABC system periplasm, no gene assigned.
- Ferrioxamine-E [periplasm] ⇌ Ferrioxamine-E [cytosol]. Ferrioxamine E facilitated transport periplasm, no gene assigned.
- Phosphoenolpyruvate [cytosol] + D-Fructose [periplasm] → D-Fructose 6-phosphate [cytosol] + Pyruvate [cytosol]. Fructose transport via PEP:Pyr PTS (f6p generating) (periplasm), encoded by (HBL79_RS01370 [WP_017807081_1] and HBL79_RS01375 [WP_017807082_1] and WP_017807083.1 and ptsH [WP_017807274_1]) or (HBL79_RS01370 [WP_017807081_1] and HBL79_RS01375 [WP_017807082_1] and WP_017807083.1 and WP_017807273.1 and ptsH [WP_017807274_1]).
- D-Fructuronate [periplasm] + H+ [periplasm] ⇌ D-Fructuronate [cytosol] + H+ [cytosol]. D-fructuronate transport via proton symport, reversible (periplasm), no gene assigned.
- L-Fucose [periplasm] + H+ [periplasm] ⇌ L-Fucose [cytosol] + H+ [cytosol]. L-fucose transport via proton symport (periplasm), encoded by fucP [WP_017805186_1].
- Fumarate [periplasm] + 3 H+ [periplasm] → Fumarate [cytosol] + 3 H+ [cytosol]. Fumarate transport via proton symport (3 H) (periplasm), encoded by WP_017805594.1 or WP_017806334.1.
- Succinate [cytosol] + Fumarate [periplasm] ⇌ Fumarate [cytosol] + Succinate [periplasm]. Succinate:fumarate antiporter (periplasm), encoded by WP_017805594.1 or WP_017806334.1.
- 3 H+ [periplasm] + Succinate [periplasm] → 3 H+ [cytosol] + Succinate [cytosol]. Succintate transport via proton symport (3 H) (periplasm), encoded by WP_017805594.1 or WP_017806334.1.
- ATP [cytosol] + H2O [cytosol] + Sn-Glycero-3-phosphocholine [periplasm] → ADP [cytosol] + Sn-Glycero-3-phosphocholine [cytosol] + H+ [cytosol] + Phosphate [cytosol]. Sn-glycerol-3-phosphocholine transport via ABC system (periplasm), no gene assigned.
- ATP [cytosol] + H2O [cytosol] + Glycerophosphoserine [periplasm] → ADP [cytosol] + Glycerophosphoserine [cytosol] + H+ [cytosol] + Phosphate [cytosol]. Sn-glycerol-3-phosphoserine transport via ABC system (periplasm), no gene assigned.
- ATP [cytosol] + H2O [cytosol] + D-Galactose [periplasm] → ADP [cytosol] + D-Galactose [cytosol] + H+ [cytosol] + Phosphate [cytosol]. D-galactose transport via ABC system (periplasm) (EC 3.6.3.17), encoded by WP_017805104.1 and WP_021723909.1 and WP_021723910.1.
- Phosphoenolpyruvate [cytosol] + Galactitol [periplasm] → Galactitol 1-phosphate [cytosol] + Pyruvate [cytosol]. Galactitol transport via PEP:Pyr PTS (periplasm), no gene assigned.
- Phosphoenolpyruvate [cytosol] + D-Glucosamine [periplasm] → D-Glucosamine 6-phosphate [cytosol] + Pyruvate [cytosol]. D-glucosamine transport via PEP:Pyr PTS (periplasm), encoded by (HBL79_RS01370 [WP_017807081_1] and HBL79_RS01375 [WP_017807082_1] and WP_017807083.1 and ptsH [WP_017807274_1]) or (HBL79_RS01370 [WP_017807081_1] and HBL79_RS01375 [WP_017807082_1] and WP_017807083.1 and WP_017807273.1 and ptsH [WP_017807274_1]).
- ATP [cytosol] + H2O [cytosol] + D-Glucose [periplasm] → ADP [cytosol] + D-Glucose [cytosol] + H+ [cytosol] + Phosphate [cytosol]. D-glucose transport via ABC system (periplasm) (EC 3.6.3.17), encoded by WP_017805104.1 and WP_021723909.1 and WP_021723910.1.
- D-Gluconate [periplasm] + H+ [periplasm] ⇌ D-Gluconate [cytosol] + H+ [cytosol]. D-gluconate transport via proton symport, reversible (periplasm), encoded by WP_017805739.1 or WP_017806151.1 or WP_017806697.1.
- Phosphoenolpyruvate [cytosol] + D-Glucose [periplasm] → D-Glucose 6-phosphate [cytosol] + Pyruvate [cytosol]. D-glucose transport via PEP:Pyr PTS (periplasm), encoded by (crr [WP_017807272_1] and ptsH [WP_017807274_1]) or (HBL79_RS01370 [WP_017807081_1] and HBL79_RS01375 [WP_017807082_1] and WP_017807083.1 and ptsH [WP_017807274_1]) or (HBL79_RS01370 [WP_017807081_1] and HBL79_RS01375 [WP_017807082_1] and WP_017807083.1 and WP_017807273.1 and ptsH [WP_017807274_1]).
- ATP [cytosol] + H2O [cytosol] + L-Glutamine [periplasm] → ADP [cytosol] + L-Glutamine [cytosol] + H+ [cytosol] + Phosphate [cytosol]. L-glutamine transport via ABC system (periplasm) (EC 3.6.3.21), no gene assigned.
- L-Glutamate [periplasm] + Sodium [periplasm] → L-Glutamate [cytosol] + Sodium [cytosol]. Na+/glutamate symport (periplasm), encoded by WP_017805496.1.
- Glycine betaine [periplasm] + H+ [periplasm] → Glycine betaine [cytosol] + H+ [cytosol]. Glycine betaine transport via proton symport (periplasm), no gene assigned.
- ATP [cytosol] + H2O [cytosol] + Glycerol 2-phosphate [periplasm] → ADP [cytosol] + Glycerol 2-phosphate [cytosol] + H+ [cytosol] + Phosphate [cytosol]. Sn-Glycerol 2-phosphate transport via ABC system (periplasm), no gene assigned.
- Phosphate [cytosol] + Glycerol 3-phosphate [periplasm] → Glycerol 3-phosphate [cytosol] + Phosphate [periplasm]. Glycerol-3-phosphate : phosphate antiporter (periplasm), encoded by WP_017807318.1.
- Glycine [periplasm] + H+ [periplasm] → Glycine [cytosol] + H+ [cytosol]. Glycine transport in via proton symport (periplasm), no gene assigned.
- ATP [cytosol] + Reduced glutathione [cytosol] + H2O [cytosol] → ADP [cytosol] + H+ [cytosol] + Phosphate [cytosol] + Reduced glutathione [periplasm]. Glutathione export via ABC system (cytoplasm to periplasm), encoded by WP_017806147.1 and WP_017806148.1.
- H2O [periplasm] ⇌ H2O [cytosol]. H2O transport via diffusion (periplasm), spontaneous (no gene).
- Hydrogen sulfide [cytosol] → Hydrogen sulfide [periplasm]. H2s transport (periplasm), spontaneous (no gene).
- H+ [periplasm] + Hexanoate (n-C6:0) [periplasm] ⇌ H+ [cytosol] + Hexanoate (n-C6:0) [cytosol]. Hexanoate transport via proton symport, reversible (periplasm), no gene assigned.
- H+ [periplasm] + L-Idonate [periplasm] ⇌ H+ [cytosol] + L-Idonate [cytosol]. L-idonate transport via proton symport, reversible (periplasm) (EC 3.6.3), encoded by WP_017805739.1.
- H+ [periplasm] + L-Isoleucine [periplasm] ⇌ H+ [cytosol] + L-Isoleucine [cytosol]. L-isoleucine reversible transport via proton symport (periplasm), encoded by WP_017805543.1.
- ATP [cytosol] + H2O [cytosol] + KDO(2)-lipid IV(A) [cytosol] → ADP [cytosol] + H+ [cytosol] + Phosphate [cytosol] + KDO(2)-lipid IV(A) [periplasm]. KDO(2)-lipid IV A transport via ABC system (periplasm), encoded by WP_017806771.1.
- L-alanine-L-glutamate [periplasm] + H+ [periplasm] → L-alanine-L-glutamate [cytosol] + H+ [cytosol]. L-alanyl-L-glutamate transport in via proton symport (periplasm), no gene assigned.
- H+ [periplasm] + L-Leucine [periplasm] ⇌ H+ [cytosol] + L-Leucine [cytosol]. L-leucine reversible transport via proton symport (periplasm), encoded by WP_017805543.1.
- L-Lysine [cytosol] + H+ [periplasm] → H+ [cytosol] + L-Lysine [periplasm]. L-lysine transport out via proton antiport (cytoplasm to periplasm), encoded by WP_017807307.1.
- 3 H+ [periplasm] + L-Malate [periplasm] → 3 H+ [cytosol] + L-Malate [cytosol]. Malate transport via proton symport (3 H) (periplasm), encoded by WP_017805594.1 or WP_017806334.1.
- ATP [cytosol] + H2O [cytosol] + Maltose [periplasm] → ADP [cytosol] + H+ [cytosol] + Maltose [cytosol] + Phosphate [cytosol]. Maltose transport via ABC system (periplasm) (EC 3.6.3.19), encoded by WP_017806054.1 and WP_017806057.1 and WP_017806058.1 and WP_026138515.1.
- ATP [cytosol] + H2O [cytosol] + Maltohexaose [periplasm] → ADP [cytosol] + H+ [cytosol] + Maltohexaose [cytosol] + Phosphate [cytosol]. Maltohexaose transport via ABC system (periplasm), encoded by WP_017806054.1 and WP_017806057.1 and WP_017806058.1 and WP_026138515.1.
- ATP [cytosol] + H2O [cytosol] + Maltopentaose [periplasm] → ADP [cytosol] + H+ [cytosol] + Maltopentaose [cytosol] + Phosphate [cytosol]. Maltopentaose transport via ABC system (periplasm), encoded by WP_017806054.1 and WP_017806057.1 and WP_017806058.1 and WP_026138515.1.
- ATP [cytosol] + H2O [cytosol] + Maltotriose [periplasm] → ADP [cytosol] + H+ [cytosol] + Maltotriose [cytosol] + Phosphate [cytosol]. Maltotriose transport via ABC system (periplasm) (EC 3.6.3), encoded by WP_017806054.1 and WP_017806057.1 and WP_017806058.1 and WP_026138515.1.
- ATP [cytosol] + H2O [cytosol] + Maltotetraose [periplasm] → ADP [cytosol] + H+ [cytosol] + Maltotetraose [cytosol] + Phosphate [cytosol]. Maltotetraose transport via ABC system (periplasm) (EC 3.6.3), encoded by WP_017806054.1 and WP_017806057.1 and WP_017806058.1 and WP_026138515.1.
- Phosphoenolpyruvate [cytosol] + D-Mannose [periplasm] → D-Mannose 6-phosphate [cytosol] + Pyruvate [cytosol]. D-mannose transport via PEP:Pyr PTS (periplasm), encoded by (HBL79_RS01370 [WP_017807081_1] and HBL79_RS01375 [WP_017807082_1] and WP_017807083.1 and ptsH [WP_017807274_1]) or (HBL79_RS01370 [WP_017807081_1] and HBL79_RS01375 [WP_017807082_1] and WP_017807083.1 and WP_017807273.1 and ptsH [WP_017807274_1]).
- Melibiose [cytosol] + H+ [periplasm] → H+ [cytosol] + Melibiose [periplasm]. Melibiose transport in via antiport (periplasm), no gene assigned.
- Methanol [periplasm] ⇌ Methanol [cytosol]. Methanol reversible transport via diffusion (periplasm), spontaneous (no gene).
- ATP [cytosol] + H2O [cytosol] + L-Methionine [periplasm] → ADP [cytosol] + H+ [cytosol] + L-Methionine [cytosol] + Phosphate [cytosol]. L-methionine transport via ABC system (periplasm), encoded by (WP_017805547.1 and WP_017805548.1) or (WP_017805546.1 and WP_017805547.1 and WP_017805548.1).
- Phosphoenolpyruvate [cytosol] + D-Mannitol [periplasm] → D-Mannitol 1-phosphate [cytosol] + Pyruvate [cytosol]. Mannitol transport via PEP:Pyr PTS (periplasm), encoded by (WP_017806907.1 and ptsH [WP_017807274_1]) or (WP_017806907.1 and WP_017807273.1 and ptsH [WP_017807274_1]).
- H+ [periplasm] + Nicotinate [periplasm] → H+ [cytosol] + Nicotinate [cytosol]. Nicotinic acid transport via proton symport  periplasm, no gene assigned.
- NMN [periplasm] → NMN [cytosol]. NMN permease (periplasm), encoded by WP_017805174.1.
- 2 H+ [periplasm] + Orotate [periplasm] → 2 H+ [cytosol] + Orotate [cytosol]. Orotate transport via proton symport (2 H) (periplasm), no gene assigned.
- ATP [cytosol] + H2O [cytosol] + 1,2-didodecanoyl-sn-glycerol 3-phosphate [cytosol] → ADP [cytosol] + H+ [cytosol] + Phosphate [cytosol] + 1,2-didodecanoyl-sn-glycerol 3-phosphate [periplasm]. Phosphatidate transport via ABC system (n-C12:0, periplasm), encoded by WP_017806771.1.
- ATP [cytosol] + H2O [cytosol] + 1,2-ditetradecanoyl-sn-glycerol 3-phosphate [cytosol] → ADP [cytosol] + H+ [cytosol] + Phosphate [cytosol] + 1,2-ditetradecanoyl-sn-glycerol 3-phosphate [periplasm]. Phosphatidate transport via ABC system (n-C14:0, periplasm), encoded by WP_017806771.1.
- ATP [cytosol] + H2O [cytosol] + 1,2-ditetradec-7-enoyl-sn-glycerol 3-phosphate [cytosol] → ADP [cytosol] + H+ [cytosol] + Phosphate [cytosol] + 1,2-ditetradec-7-enoyl-sn-glycerol 3-phosphate [periplasm]. Phosphatidate transport via ABC system (n-C14:1, periplasm), encoded by WP_017806771.1.
- ATP [cytosol] + H2O [cytosol] + 1,2-dihexadecanoyl-sn-glycerol 3-phosphate [cytosol] → ADP [cytosol] + H+ [cytosol] + Phosphate [cytosol] + 1,2-dihexadecanoyl-sn-glycerol 3-phosphate [periplasm]. Phosphatidate transport via ABC system (n-C16:0, periplasm), encoded by WP_017806771.1.
- ATP [cytosol] + H2O [cytosol] + 1,2-dihexadec-9-enoyl-sn-glycerol 3-phosphate [cytosol] → ADP [cytosol] + H+ [cytosol] + Phosphate [cytosol] + 1,2-dihexadec-9-enoyl-sn-glycerol 3-phosphate [periplasm]. Phosphatidate transport via ABC system (n-C16:1, periplasm), encoded by WP_017806771.1.
- ATP [cytosol] + H2O [cytosol] + 1,2-dioctadecanoyl-sn-glycerol 3-phosphate [cytosol] → ADP [cytosol] + H+ [cytosol] + Phosphate [cytosol] + 1,2-dioctadecanoyl-sn-glycerol 3-phosphate [periplasm]. Phosphatidate transport via ABC system (n-C18:0, periplasm), encoded by WP_017806771.1.
- ATP [cytosol] + H2O [cytosol] + 1,2-dioctadec-11-enoyl-sn-glycerol 3-phosphate [cytosol] → ADP [cytosol] + H+ [cytosol] + Phosphate [cytosol] + 1,2-dioctadec-11-enoyl-sn-glycerol 3-phosphate [periplasm]. Phosphatidate transport via ABC system (n-C18:1, periplasm), encoded by WP_017806771.1.
- ATP [cytosol] + H2O [cytosol] + Phosphatidylethanolamine (didodecanoyl, n-C12:0) [cytosol] → ADP [cytosol] + H+ [cytosol] + Phosphate [cytosol] + Phosphatidylethanolamine (didodecanoyl, n-C12:0) [periplasm]. Phosphatidylethanolamine transport via ABC system (n-C12:0, periplasm), encoded by WP_017806771.1.
- ATP [cytosol] + H2O [cytosol] + Phosphatidylethanolamine (ditetradecanoyl, n-C14:0) [cytosol] → ADP [cytosol] + H+ [cytosol] + Phosphate [cytosol] + Phosphatidylethanolamine (ditetradecanoyl, n-C14:0) [periplasm]. Phosphatidylethanolamine transport via ABC system (n-C14:0, periplasm), encoded by WP_017806771.1.
- ATP [cytosol] + H2O [cytosol] + Phosphatidylethanolamine (ditetradec-7-enoyl, n-C14:1) [cytosol] → ADP [cytosol] + H+ [cytosol] + Phosphate [cytosol] + Phosphatidylethanolamine (ditetradec-7-enoyl, n-C14:1) [periplasm]. Phosphatidylethanolamine transport via ABC system (n-C14:1, periplasm), encoded by WP_017806771.1.
- ATP [cytosol] + H2O [cytosol] + Phosphatidylethanolamine (dihexadecanoyl, n-C16:0) [cytosol] → ADP [cytosol] + H+ [cytosol] + Phosphate [cytosol] + Phosphatidylethanolamine (dihexadecanoyl, n-C16:0) [periplasm]. Phosphatidylethanolamine transport via ABC system (n-C16:0, periplasm), encoded by WP_017806771.1.
- ATP [cytosol] + H2O [cytosol] + Phosphatidylethanolamine (dihexadec-9enoyl, n-C16:1) [cytosol] → ADP [cytosol] + H+ [cytosol] + Phosphate [cytosol] + Phosphatidylethanolamine (dihexadec-9enoyl, n-C16:1) [periplasm]. Phosphatidylethanolamine transport via ABC system (n-C16:1, periplasm), encoded by WP_017806771.1.
- ATP [cytosol] + H2O [cytosol] + Phosphatidylethanolamine (dioctadecanoyl, n-C18:0) [cytosol] → ADP [cytosol] + H+ [cytosol] + Phosphate [cytosol] + Phosphatidylethanolamine (dioctadecanoyl, n-C18:0) [periplasm]. Phosphatidylethanolamine transport via ABC system (n-C18:0, periplasm), encoded by WP_017806771.1.
- ATP [cytosol] + H2O [cytosol] + Phosphatidylethanolamine (dioctadec-11-enoyl, n-C18:1) [cytosol] → ADP [cytosol] + H+ [cytosol] + Phosphate [cytosol] + Phosphatidylethanolamine (dioctadec-11-enoyl, n-C18:1) [periplasm]. Phosphatidylethanolamine transport via ABC system (n-C18:1, periplasm), encoded by WP_017806771.1.
- ATP [cytosol] + H2O [cytosol] + Phosphatidylglycerol (didodecanoyl, n-C12:0) [cytosol] → ADP [cytosol] + H+ [cytosol] + Phosphate [cytosol] + Phosphatidylglycerol (didodecanoyl, n-C12:0) [periplasm]. Phosphatidylglycerol transport via ABC system (n-C12:0, periplasm), encoded by WP_017806771.1.
- ATP [cytosol] + H2O [cytosol] + Phosphatidylglycerol (ditetradecanoyl, n-C14:0) [cytosol] → ADP [cytosol] + H+ [cytosol] + Phosphate [cytosol] + Phosphatidylglycerol (ditetradecanoyl, n-C14:0) [periplasm]. Phosphatidylglycerol transport via ABC system (n-C14:0, periplasm), encoded by WP_017806771.1.
- ATP [cytosol] + H2O [cytosol] + Phosphatidylglycerol (ditetradec-7-enoyl, n-C14:1) [cytosol] → ADP [cytosol] + H+ [cytosol] + Phosphate [cytosol] + Phosphatidylglycerol (ditetradec-7-enoyl, n-C14:1) [periplasm]. Phosphatidylglycerol transport via ABC system (n-C14:1, periplasm), encoded by WP_017806771.1.
- ATP [cytosol] + H2O [cytosol] + Phosphatidylglycerol (dihexadecanoyl, n-C16:0) [cytosol] → ADP [cytosol] + H+ [cytosol] + Phosphate [cytosol] + Phosphatidylglycerol (dihexadecanoyl, n-C16:0) [periplasm]. Phosphatidylglycerol transport via ABC system (n-C16:0, periplasm), encoded by WP_017806771.1.
- ATP [cytosol] + H2O [cytosol] + Phosphatidylglycerol (dihexadec-9-enoyl, n-C16:1) [cytosol] → ADP [cytosol] + H+ [cytosol] + Phosphate [cytosol] + Phosphatidylglycerol (dihexadec-9-enoyl, n-C16:1) [periplasm]. Phosphatidylglycerol transport via ABC system (n-C16:1, periplasm), encoded by WP_017806771.1.
- ATP [cytosol] + H2O [cytosol] + Phosphatidylglycerol (dioctadecanoyl, n-C18:0) [cytosol] → ADP [cytosol] + H+ [cytosol] + Phosphate [cytosol] + Phosphatidylglycerol (dioctadecanoyl, n-C18:0) [periplasm]. Phosphatidylglycerol transport via ABC system (n-C18:0, periplasm), encoded by WP_017806771.1.
- ATP [cytosol] + H2O [cytosol] + Phosphatidylglycerol (dioctadec-11-enoyl, n-C18:1) [cytosol] → ADP [cytosol] + H+ [cytosol] + Phosphate [cytosol] + Phosphatidylglycerol (dioctadec-11-enoyl, n-C18:1) [periplasm]. Phosphatidylglycerol transport via ABC system (n-C18:1, periplasm), encoded by WP_017806771.1.
- ATP [cytosol] + H2O [cytosol] + Phosphatidylglycerophosphate (didodecanoyl, n-C12:0) [cytosol] → ADP [cytosol] + H+ [cytosol] + Phosphate [cytosol] + Phosphatidylglycerophosphate (didodecanoyl, n-C12:0) [periplasm]. Phosphatidylglycerophosphate transport via ABC system (n-C12:0, periplasm), encoded by WP_017806771.1.
- ATP [cytosol] + H2O [cytosol] + Phosphatidylglycerophosphate (ditetradecanoyl, n-C14:0) [cytosol] → ADP [cytosol] + H+ [cytosol] + Phosphate [cytosol] + Phosphatidylglycerophosphate (ditetradecanoyl, n-C14:0) [periplasm]. Phosphatidylglycerophosphate transport via ABC system (n-C14:0, periplasm), encoded by WP_017806771.1.
- ATP [cytosol] + H2O [cytosol] + Phosphatidylglycerophosphate (ditetradec-7-enoyl, n-C14:1) [cytosol] → ADP [cytosol] + H+ [cytosol] + Phosphate [cytosol] + Phosphatidylglycerophosphate (ditetradec-7-enoyl, n-C14:1) [periplasm]. Phosphatidylglycerophosphate transport via ABC system (n-C14:1, periplasm), encoded by WP_017806771.1.
- ATP [cytosol] + H2O [cytosol] + Phosphatidylglycerophosphate (dihexadecanoyl, n-C16:0) [cytosol] → ADP [cytosol] + H+ [cytosol] + Phosphate [cytosol] + Phosphatidylglycerophosphate (dihexadecanoyl, n-C16:0) [periplasm]. Phosphatidylglycerophosphate transport via ABC system (n-C16:0, periplasm), encoded by WP_017806771.1.
- ATP [cytosol] + H2O [cytosol] + Phosphatidylglycerophosphate (dihexadec-9-enoyl, n-C16:1) [cytosol] → ADP [cytosol] + H+ [cytosol] + Phosphate [cytosol] + Phosphatidylglycerophosphate (dihexadec-9-enoyl, n-C16:1) [periplasm]. Phosphatidylglycerophosphate transport via ABC system (n-C16:1, periplasm), encoded by WP_017806771.1.
- ATP [cytosol] + H2O [cytosol] + Phosphatidylglycerophosphate (dioctadecanoyl, n-C18:0) [cytosol] → ADP [cytosol] + H+ [cytosol] + Phosphate [cytosol] + Phosphatidylglycerophosphate (dioctadecanoyl, n-C18:0) [periplasm]. Phosphatidylglycerophosphate transport via ABC system (n-C18:0, periplasm), encoded by WP_017806771.1.
- ATP [cytosol] + H2O [cytosol] + Phosphatidylglycerophosphate (dioctadec-11-enoyl, n-C18:1) [cytosol] → ADP [cytosol] + H+ [cytosol] + Phosphate [cytosol] + Phosphatidylglycerophosphate (dioctadec-11-enoyl, n-C18:1) [periplasm]. Phosphatidylglycerophosphate transport via ABC system (n-C18:1, periplasm), encoded by WP_017806771.1.
- ATP [cytosol] + H2O [cytosol] + Protoheme [cytosol] → ADP [cytosol] + H+ [cytosol] + Phosphate [cytosol] + Protoheme [periplasm]. Protoheme transport via ABC system (periplasm) (EC 3.6.3.41), encoded by (WP_017805095.1 and WP_017805096.1 and WP_017805097.1) or (secD [WP_017806187_1] and yajC [WP_017806188_1] and WP_021724525.1).
- Sodium [periplasm] + (R)-Pantothenate [periplasm] → Sodium [cytosol] + (R)-Pantothenate [cytosol]. Pantothenate sodium symporter (periplasm), encoded by WP_017806629.1.
- Propanal [cytosol] ⇌ Propanal [periplasm]. Propanal transport via channel (periplasm), no gene assigned.
- Sodium [periplasm] + Propionate (n-C3:0) [periplasm] → Sodium [cytosol] + Propionate (n-C3:0) [cytosol]. Na+/Propionate symporter (periplasm), encoded by WP_017806195.1.
- H+ [periplasm] + Phenylpropanoate [periplasm] ⇌ H+ [cytosol] + Phenylpropanoate [cytosol]. 3-phenylpropionate transport via proton symport, reversible (periplasm), encoded by WP_017805986.1.
- ATP [cytosol] + H2O [cytosol] + L-Prolinylglycine [periplasm] → ADP [cytosol] + H+ [cytosol] + Phosphate [cytosol] + L-Prolinylglycine [cytosol]. L-Prolinylglycine (Pro-Gly) transport via ABC system (periplasm), no gene assigned.
- Sodium [periplasm] + L-Proline [periplasm] → Sodium [cytosol] + L-Proline [cytosol]. Na+/Proline-L symporter (periplasm), encoded by WP_017806195.1.
- ATP [cytosol] + H2O [cytosol] + Putrescine [periplasm] → ADP [cytosol] + H+ [cytosol] + Phosphate [cytosol] + Putrescine [cytosol]. Putrescine transport via ABC system (periplasm) (EC 3.6.3.31), encoded by WP_017805791.1 and WP_017805792.1 and WP_017805793.1 and WP_021724407.1.
- Ornithine [cytosol] + Putrescine [periplasm] ⇌ Putrescine [cytosol] + Ornithine [periplasm]. Putrescine/ornithine antiporter (periplasm), no gene assigned.
- Pyridoxamine [periplasm] → Pyridoxamine [cytosol]. Pyridoxamine import, no gene assigned.
- Pyridoxine [periplasm] → Pyridoxine [cytosol]. Pyridoxine import, no gene assigned.
- ATP [cytosol] + H2O [cytosol] + D-Ribose [periplasm] → ADP [cytosol] + H+ [cytosol] + Phosphate [cytosol] + D-Ribose [cytosol]. D-ribose transport via ABC system (periplasm) (EC 3.6.3.17), encoded by WP_017805217.1 or (WP_017807465.1 and WP_017807466.1 and WP_017807467.1 and WP_017807468.1).
- Phosphoenolpyruvate [cytosol] + D-Sorbitol [periplasm] → Pyruvate [cytosol] + D-Sorbitol 6-phosphate [cytosol]. D-sorbitol transport via PEP:Pyr PTS (periplasm), no gene assigned.
- H+ [periplasm] + L-Serine [periplasm] ⇌ H+ [cytosol] + L-Serine [cytosol]. L-serine reversible transport via proton symport (periplasm), encoded by HBL79_RS06575 [WP_017807170_1].
- Sodium [periplasm] + L-Serine [periplasm] → Sodium [cytosol] + L-Serine [cytosol]. L-serine via sodium symport (periplasm), encoded by sstT [WP_017805756_1].
- D-tartrate [periplasm] ⇌ D-tartrate [cytosol]. D Tartrate facilitated transport periplasm, no gene assigned.
- 3 H+ [periplasm] + D-tartrate [periplasm] → 3 H+ [cytosol] + D-tartrate [cytosol]. D-tartrate transport via proton symport (3 H) (periplasm), encoded by WP_017805594.1.
- ATP [cytosol] + H2O [cytosol] + Thiamin [periplasm] → ADP [cytosol] + H+ [cytosol] + Phosphate [cytosol] + Thiamin [cytosol]. Thiamine transport via ABC system (periplasm), encoded by WP_017805773.1 and WP_017805775.1 and WP_035695909.1.
- H+ [periplasm] + L-Tryptophan [periplasm] ⇌ H+ [cytosol] + L-Tryptophan [cytosol]. L-tryptophan reversible transport via proton symport (periplasm), encoded by WP_035659482.1.
- H+ [periplasm] + L-Tyrosine [periplasm] ⇌ H+ [cytosol] + L-Tyrosine [cytosol]. L-tyrosine reversible transport via proton symport (periplasm), encoded by WP_017806509.1.
- H+ [periplasm] + L-Valine [periplasm] ⇌ H+ [cytosol] + L-Valine [cytosol]. L-valine reversible transport via proton symport (periplasm), encoded by WP_017805543.1.
- ATP [cytosol] + H2O [cytosol] + D-Xylose [periplasm] → ADP [cytosol] + H+ [cytosol] + Phosphate [cytosol] + D-Xylose [cytosol]. D-xylose transport via ABC system (periplasm), encoded by WP_017805550.1 and WP_017805551.1 and WP_017806318.1.
- H+ [periplasm] + L-Xylulose [periplasm] → H+ [cytosol] + L-Xylulose [cytosol]. L-xylulose transport in via proton symport (periplasm), encoded by WP_017805997.1 and WP_017806295.1 and WP_017806297.1.
- H+ [periplasm] + D Arabinose [periplasm] → H+ [cytosol] + D Arabinose [cytosol]. D-arabinose transport via proton symport (periplasm), encoded by WP_021724747.1.
- H+ [periplasm] + D Arabinose [cytosol] → H+ [cytosol] + D Arabinose [periplasm]. D-arabinose transport via proton antiport (periplasm), encoded by cra [WP_017807388_1].
- Formate [periplasm] + H+ [periplasm] → Formate [cytosol] + H+ [cytosol]. Formate transport via proton symport (uptake only, periplasm), encoded by focA [WP_017805111_1].
- Formate [cytosol] → Formate [periplasm]. Formate transport via diffusion (cytoplasm to periplasm), encoded by focA [WP_017805111_1].
- H+ [cytosol] + Indole [cytosol] → H+ [periplasm] + Indole [periplasm]. Indole transport via proton symport, irreversible (periplasm), encoded by acrA [WP_017805359_1] and WP_017805360.1.
- H+ [periplasm] + Indole [periplasm] ⇌ H+ [cytosol] + Indole [cytosol]. Indole transport via proton symport, reversible (periplasm), encoded by WP_035659482.1.
- ATP [cytosol] + H2O [cytosol] + Spermidine [periplasm] → ADP [cytosol] + H+ [cytosol] + Phosphate [cytosol] + Spermidine [cytosol]. Spermidine transport via ABC system (periplasm) (EC 3.6.3.31), encoded by WP_017805791.1 and WP_017805792.1 and WP_017805793.1 and WP_021724407.1.
- Spermidine [cytosol] + H+ [periplasm] → H+ [cytosol] + Spermidine [periplasm]. Spermidine transport out via proton antiport (periplasm), encoded by WP_017805805.1.
- L-Threonine [cytosol] + H+ [periplasm] → H+ [cytosol] + L-Threonine [periplasm]. L-threonine efflux transport via proton antiport (periplasm), encoded by WP_017806514.1.
- Sodium [periplasm] + L-Threonine [periplasm] → Sodium [cytosol] + L-Threonine [cytosol]. L-threonine  via sodium symport (periplasm), encoded by sstT [WP_017805756_1].